Pathway: Bacterial secretion system - Mesorhizobium japonicum MAFF 303099
KEGG pathway mlo03070
Organism: Mesorhizobium japonicum MAFF 303099 (Prokaryotes > Bacteria > Alphaproteobacteria > Mesorhizobium)
The steps and any description are KEGG's general ones. This genome's genes are matched to them by orthology.
Class: Environmental Information Processing > Membrane transport

Genes:
mll1107: outer membrane protein, NodT candidate [K12340]
mlr0589: probable secretion protein [K11003]
mlr0588: probable secretion ATP-binding protein [K11004]
nodulation protein (mlr6339): NolT [K03222]
mlr8766: translocation protein in type III secretion system; HrcR [K03226]
msr8694: unknown protein [K03227]
mlr6345: translocation protein in type III secretion system; HrcT [K03228]
mlr6346: translocation protein in type III secretion system; HrcU [K03229]
mlr6348: type III secretion inner membrane protein; HrcV [K03230]
mlr6342: ATP synthase in type III secretion system; HrcN [K03224; EC 7.4.2.8]
mlr6344: translocation protein in type III secretion system; HrcQ [K03225]
nodulation protein (mlr6341): NolV [K03223]
mll6829: general secretion protein D [K02453]
mlr6821: general secretion protein F [K02455]
mll6827: general secretion protein G [K02456]
mlr6822: general secretion proteinH [K02457]
mlr6823: general secretion protein I [K02458]
mlr6825: general secretion protein J [K02459]
mlr6818: unknown protein [K02460]
mlr6815: unknown protein [K02461]
mlr6819: general secretion protein E [K02454; EC 7.4.2.8]
mll1070: probable protein-export membrane protein [K12257]
secretion protein (msr0269): SecE [K03073]
mll0609: protein-export membrane protein [K03075]
secretion protein (mlr0321): SecY [K03076]
mll1072: probable membrane protein [K03210]
mlr4812: unknown protein [K03217]
preprotein translocase (mlr3468): SecA [K03070; EC 7.4.2.8]
similar to cell division protein (mlr4320): FtsY [K03110]
protein-export protein (mll4541): SecB [K03071]
mlr4379: signal recognition particle protein [K03106; EC 3.6.5.4]
msl1085: sec-independent protein translocase protein TatA/E [K03116]
mll1082: probable sec-independent protein translocase component [K03118]
conjugal transfer protein (mlr9249): TrbC [K03197]
mlr9250: conjugal transfer protein [K03198]
conjugal transfer protein (mlr9258): TrbG [K03204]
mlr9255: conjugal transfer protein [K03201]
mlr9256: conjugal transfer protein [K03203]
mlr9259: conjugal transfer protein [K03195]
mlr9251: conjugal transfer protein [K03199; EC 7.4.2.8]
mlr9260: component of type IV secretion system [K03196; EC 7.4.2.8]
mlr9261: component of type IV secretion system [K03205; EC 7.4.2.8]
mll2357: hypothetical protein [K11904]
mlr2339: hypothetical protein [K11903]
mlr2346: hypothetical protein [K11906]
mlr2349: hypothetical protein [K11891]
mlr2360: hypothetical protein [K11891]
mlr2348: hypothetical protein [K11892]
mlr2359: hypothetical protein [K11892]
mll2335: probable ClpA/B-type protease [K11907]
mlr2345: hypothetical protein [K11913]
